Organism: Arabidopsis thaliana

Inferred computationally, by protein orthology, from the curated rice pathway; names of forms and residue numbers follow that pathway's proteins.

Steps in order:

Reaction 1: GA12+O2+alpha-ketoglutarate->GA15+CO2+succinate
Equation: GA12 + O2 + 2OG -> GA15 + CO2 + SUCCA
Compartment: cytosol
Where:
  GA12 = gibberellin A12
  2OG = 2-oxoglutarate(2-)
  GA15 = gibberellin A15 (diacid form)
  SUCCA = succinate(2-)
Leads to: step 2

Reaction 2: GA15+alpha-ketoglutarate+O2->GA24+succinate+CO2+H2O
Equation: GA15 + 2OG + O2 -> GA24 + SUCCA + CO2 + H2O
Compartment: cytosol
Catalysed by: gibberellin 20-oxidase, 2-oxoglutarate-dependent dioxygenase activity (EC 1.14.11)
Where:
  GA24 = gibberellin A24
  gibberellin 20-oxidase = any of GA2OX8, Homologues of oxidoreductase (LOC_OS01G09300.1)
  Homologues of oxidoreductase (LOC_OS01G09300.1) = any of AT3G46500, AT3G46490, AT1G35190, AT3G46480
Leads to: step 4, step 3

Reaction 3: GA24+O2+alpha-ketoglutarate->GA9+CO2+succinate
Equation: GA24 + O2 + 2OG -> GA9 + CO2 + SUCCA
Compartment: cytosol
Where:
  GA9 = gibberellin A9

Reaction 4: GA24+O2+alpha-ketoglutarate->GA25+CO2+succinate
Equation: GA24 + O2 + 2OG -> GA25 + CO2 + SUCCA
Compartment: cytosol
Where:
  GA25 = gibberellin A25

Participating genes (5): AT1G35190, AT3G46480, AT3G46490, AT3G46500, GA2OX8

Name of the pathway: Gibberellin biosynthesis I (non C-3, non C-13 hydroxylation)
Plant Reactome R-ATH-1119625; GO: gibberellin biosynthetic process (GO:0009686)

Parent pathway: Hormone signaling, transport, and metabolism